FAD biosynthesis in Acidaminococcus fermentans DSM 20731

Class: Cofactor biosynthesis. Proteins placed by automatic annotation (unreviewed entries).

Sub-pathway: FAD from FMN
Step 1 of 1: FAD synthase (EC 2.7.7.2); riboflavin kinase (EC 2.7.1.26). Genes: Acfer_1352 (D2RKW0)
  FMN + ATP + H(+) = FAD + diphosphate [RHEA:17237]
  riboflavin + ATP = FMN + ADP + H(+) [RHEA:14357]
